One subsystem of Path2Models BMID000000142116, a genome-scale metabolic model of Thermoanaerobacterium saccharolyticum (strain DSM 8691 / JW/SL-YS485): 2 reactions and 2 genes.
The model assigns no subsystems; reactions are grouped by the KEGG pathway of their KEGG reaction, so a group may be only a fragment of its pathway. Arrows are two-way because the pipeline did not curate directions.

1. D-alanine:D-alanine ligase (ADP-forming), EC 6.3.2.4
   H(+) + D-alanyl-D-alanine + ADP + phosphate <-> 2 D-alanine zwitterion + ATP  (intracellular)
   Genes: Tsac_0772
   KEGG R01150

2. alanine racemase, EC 5.1.1.1
   D-alanine zwitterion <-> L-alanine zwitterion  (intracellular)
   Genes: Tsac_1140
   KEGG R00401

Genes: Tsac_0772, Tsac_1140

Subsystem: D-Alanine metabolism